One subsystem of EMBL GEMs Kamptonema formosum PCC 6407, a genome-scale metabolic model of Kamptonema formosum PCC 6407: 12 reactions and 10 genes.
The model file names no subsystems; reactions are grouped by the subsystem or pathway that their identifiers have in BiGG, VMH, KEGG or MetaCyc, so a group may be only a fragment of its pathway.

1. Phosphoribosylpyrophosphate synthetase, EC 2.7.6.1
   ATP + Alpha-D-Ribose 5-phosphate <-> AMP + H+ + 5-Phospho-alpha-D-ribose 1-diphosphate  (cytosol)
   Genes: WP_007355250.1

2. ATP phosphoribosyltransferase, EC 2.4.2.17
   ATP + 5-Phospho-alpha-D-ribose 1-diphosphate -> Diphosphate + 1-(5-Phosphoribosyl)-ATP  (cytosol)
   Genes: WP_007356637.1

3. Phosphoribosyl-ATP pyrophosphatase, EC 3.6.1.31
   H2O + 1-(5-Phosphoribosyl)-ATP -> H+ + Diphosphate + 1-(5-Phosphoribosyl)-AMP  (cytosol)
   Genes: WP_007357184.1

4. Phosphoribosyl-AMP cyclohydrolase, EC 3.5.4.19
   H2O + 1-(5-Phosphoribosyl)-AMP -> 1-(5-Phosphoribosyl)-5-[(5-phosphoribosylamino)methylideneamino]imidazole-4-carboxamide  (cytosol)
   Genes: WP_007357184.1

5. 1-(5-phosphoribosyl)-5-[(5-phosphoribosylamino)methylideneamino)imidazole-4-carboxamide isomerase, EC 5.3.1.16
   1-(5-Phosphoribosyl)-5-[(5-phosphoribosylamino)methylideneamino]imidazole-4-carboxamide <-> 5-[(5-phospho-1-deoxyribulos-1-ylamino)methylideneamino]-1-(5-phosphoribosyl)imidazole-4-carboxamide  (cytosol)
   Genes: WP_026103791.1

6. Imidazole-glycerol-3-phosphate synthase, EC 4.1.3.-
   L-Glutamine + 5-[(5-phospho-1-deoxyribulos-1-ylamino)methylideneamino]-1-(5-phosphoribosyl)imidazole-4-carboxamide -> 5-Amino-1-(5-Phospho-D-ribosyl)imidazole-4-carboxamide + D-erythro-1-(Imidazol-4-yl)glycerol 3-phosphate + L-Glutamate + H+  (cytosol)
   Genes: WP_007353830.1 or WP_007356658.1

7. Imidazoleglycerol-phosphate dehydratase, EC 4.2.1.19
   D-erythro-1-(Imidazol-4-yl)glycerol 3-phosphate -> H2O + 3-(Imidazol-4-yl)-2-oxopropyl phosphate  (cytosol)
   Genes: WP_007357055.1

8. Histidinol-phosphate transaminase, EC 2.6.1.9
   L-Glutamate + 3-(Imidazol-4-yl)-2-oxopropyl phosphate -> 2-Oxoglutarate + L-Histidinol phosphate  (cytosol)
   Genes: WP_007353392.1

9. Histidinol-phosphatase, EC 3.1.3.15
   H2O + L-Histidinol phosphate -> L-Histidinol + Phosphate  (cytosol)

10. Histidinol dehydrogenase, EC 1.1.1.23
   H2O + L-Histidinol + 2 NAD+ -> 3 H+ + L-Histidine + 2 NADH  (cytosol)
   Genes: WP_007355843.1

11. Histidase r, EC 4.3.1.3
   L-Histidine -> Ammonium + Urocanate  (cytosol)
   Genes: WP_007352855.1

12. Urocanase, EC 4.2.1.49
   H2O + Urocanate -> 4-Imidazolone-5-propanoate  (cytosol)

Genes: WP_007356637.1, WP_007352855.1, WP_007355843.1, WP_007353392.1, WP_007353830.1, WP_007356658.1, WP_007357055.1, WP_007357184.1, WP_026103791.1, WP_007355250.1

Subsystem: Histidine metabolism